Organism: Durio zibethinus
Source: MapMan bin assignment (PLAZA 5.0)

Genes assigned to this bin (1):
- Duzib170G0427

MapMan bin: Chromatin organisation > post-translational histone modification > histone lysine methylation > COMPASS histone trimethylation complex > component ASH2
Identifier: 12.3.3.1.1
Parent bin: Chromatin organisation > post-translational histone modification > histone lysine methylation > COMPASS histone trimethylation complex
